Cell cycle organisation > organelle division > plastid division > FtsZ prokaryotic-tubulin filaments > component FtsZ1
Actinidia chinensis, MapMan bin assignment (PLAZA 5.0)

Identifier: 13.6.1.1.1
Parent bin: Cell cycle organisation > organelle division > plastid division > FtsZ prokaryotic-tubulin filaments

Genes assigned to this bin (2):
- Actinidia10755
- Actinidia35373
